Organism: Mus musculus
Source: Rat Genome Database disease ontology annotations
Evidence codes: ISO sequence orthology

Genes annotated directly (20):
- Nf1 (neurofibromin 1): ISO from ClinVar PMID:10712197
- Sall1 (spalt like transcription factor 1): ISO from ClinVar PMID:28492532
- Myh7 (myosin, heavy polypeptide 7, cardiac muscle, beta): ISO from ClinVar PMID:15769782
- Col2a1 (collagen, type II, alpha 1): ISO from ClinVar
- Rbm20 (RNA binding motif protein 20): ISO from ClinVar PMID:25741868
- Tgfb3 (transforming growth factor, beta 3): ISO from ClinVar PMID:28492532
- Tab2 (TGF-beta activated kinase 1/MAP3K7 binding protein 2): ISO from ClinVar PMID:25741868
- Sos1 (SOS Ras/Rac guanine nucleotide exchange factor 1): ISO from ClinVar PMID:17143285
- Abca4 (ATP-binding cassette, sub-family A member 4): ISO from ClinVar
- Med12 (mediator complex subunit 12): ISO from ClinVar PMID:25741868
- Hnf1a (HNF1 homeobox A): ISO from ClinVar PMID:25741868
- Fbn1 (fibrillin 1): ISO from ClinVar PMID:10874320
- Tnxb (tenascin XB): ISO from ClinVar PMID:25741868
- Dysf (dysferlin): ISO from ClinVar PMID:11468312
- Cftr (CF transmembrane conductance regulator): ISO from ClinVar PMID:1695717
- Mecp2 (methyl CpG binding protein 2): ISO from ClinVar PMID:11309367
- Lmcd1 (LIM and cysteine-rich domains 1): ISO from CTD PMID:26301497
- Tsc2 (TSC complex subunit 2): ISO from ClinVar PMID:18792920
- Creld1 (cysteine-rich with EGF-like domains 1): ISO from ClinVar PMID:25741868
- Nkx2-5 (NK2 homeobox 5): ISO from ClinVar PMID:25741868

Further genes annotated to more specific terms (7):
- Chd7 (chromodomain helicase DNA binding protein 7)
- Dnah11 (dynein, axonemal, heavy chain 11)
- Ep300 (E1A binding protein p300)
- Kif1a (kinesin family member 1A)
- Map3k7 (mitogen-activated protein kinase kinase kinase 7)
- Prkaca (protein kinase, cAMP dependent, catalytic, alpha)
- Tgfb2 (transforming growth factor, beta 2)

Disease: mitral valve insufficiency
Backflow of blood from the LEFT VENTRICLE into the LEFT ATRIUM due to imperfect closure of the MITRAL VALVE. This can lead to mitral valve regurgitation.
Identifier: DOID:11502
Synonyms: congenital insufficiency of mitral valve; congenital mitral insufficiency; congenital mitral malformation; congenital mitral regurgitation; mitral incompetence; mitral insufficiency
Parent terms: is a mitral valve disease
Child terms with annotated genes: cardiospondylocarpofacial syndrome (1); Forney Robinson Pascoe Syndrome (1); Complete Atrioventricular Septal Defect (6)
